Selenocompound metabolism - Camelus bactrianus (Bactrian camel)
KEGG pathway cbai00450
Organism: Camelus bactrianus (Bactrian camel) (Eukaryotes > Animals > Mammals > Artiodactyla)
The steps and any description are KEGG's general ones. This genome's genes are matched to them by orthology.
Class: Metabolism > Metabolism of other amino acids

Reactions
L-Selenocysteine => L-Alanine + Hydrogen selenide. L-Selenocysteine + Reduced acceptor <=> Hydrogen selenide + L-Alanine + Acceptor (R03599, EC 4.4.1.16). Catalysed by selenocysteine lyase: SCLY (105063549).
Hydrogen selenide => Selenophosphoric acid. ATP + Hydrogen selenide + H2O <=> AMP + Selenophosphoric acid + Orthophosphate (R03595, EC 2.7.9.3). Catalysed by selenide, water dikinase: SEPHS1 (105072462), SEPHS2 (105082805).
O-Phosphoseryl-tRNA(Sec) + Selenophosphoric acid => L-Selenocysteinyl-tRNA(Sec). O-Phosphoseryl-tRNA(Sec) + Selenophosphoric acid + H2O <=> L-Selenocysteinyl-tRNA(Sec) + 2 Orthophosphate (R08224, EC 2.9.1.2). Catalysed by O-phospho-L-seryl-tRNASec:L-selenocysteinyl-tRNA synthase: SEPSECS (105075290).
Dimethyl selenide <=> Trimethylselenonium. S-Adenosyl-L-methionine + Dimethyl selenide <=> S-Adenosyl-L-homocysteine + Trimethylselenonium (R09370, EC 2.1.1.96). Catalysed by methyltransferase: INMT (105081898), 105082129.
Selenate => Adenylyl selenate. ATP + Selenate <=> Diphosphate + Adenylyl selenate (R04929, EC 2.7.7.4). Catalysed by 3'-phosphoadenosine 5'-phosphosulfate synthase: PAPSS1 (105067938), PAPSS2 (105081864).
Se-Methyl-L-selenocysteine => Methaneselenol. Se-Methyl-L-selenocysteine + H2O <=> Pyruvate + Ammonia + Methaneselenol (R09366, EC 4.4.1.1, 4.4.1.13). Catalysed by kynurenine---oxoglutarate transaminase / cysteine-S-conjugate beta-lyase / glutamine---phenylpyruvate transaminase: KYAT1 (105066004), KYAT3 (105075460); cystathionine gamma-lyase: CTH (105075542).
Se-Methyl-L-selenocysteine => Methylselenopyruvate. Se-Methyl-L-selenocysteine + 4-Methylthio-2-oxobutanoic acid <=> Methylselenopyruvate + L-Methionine (R09373, EC 2.6.1.-). Catalysed by kynurenine---oxoglutarate transaminase / cysteine-S-conjugate beta-lyase / glutamine---phenylpyruvate transaminase: KYAT1, KYAT3.
L-Selenocystathionine => Selenohomocysteine. L-Selenocystathionine + H2O <=> Selenohomocysteine + Ammonia + Pyruvate (R04941, EC 4.4.1.13). Catalysed by kynurenine---oxoglutarate transaminase / cysteine-S-conjugate beta-lyase / glutamine---phenylpyruvate transaminase: KYAT1, KYAT3.
Selenohomocysteine => L-Selenomethionine. Selenohomocysteine + 5-Methyltetrahydropteroyltri-L-glutamate <=> L-Selenomethionine + Tetrahydropteroyltri-L-glutamate (R09365, EC 2.1.1.13). Catalysed by 5-methyltetrahydrofolate--homocysteine methyltransferase: MTR (105075120).
L-Selenomethionine => Methaneselenol. L-Selenomethionine + H2O <=> Methaneselenol + Ammonia + 2-Oxobutanoate (R04770, EC 4.4.1.1). Catalysed by cystathionine gamma-lyase: CTH.
L-Selenomethionine => Selenomethionyl-tRNA(Met). ATP + L-Selenomethionine + tRNA(Met) <=> AMP + Diphosphate + Selenomethionyl-tRNA(Met) (R04773, EC 6.1.1.10). Catalysed by methionyl-tRNA synthetase: MARS1 (105062128), MARS2 (105082323).
Selenite => Hydrogen selenide. Hydrogen selenide + 3 NADP+ + 3 H2O <=> Selenite + 3 NADPH + 5 H+ (R03596, EC 1.8.1.9). Catalysed by thioredoxin reductase (NADPH): TXNRD2 (105070539), TXNRD3 (105074020), TXNRD1 (105081305).
L-Seryl-tRNA(Sec) => O-Phosphoseryl-tRNA(Sec). L-Seryl-tRNA(Sec) + ATP <=> O-Phosphoseryl-tRNA(Sec) + ADP (R08223, EC 2.7.1.164). Catalysed by O-phosphoseryl-tRNA(Sec) kinase: PSTK (105067409).
Methylselenic acid => Methaneselenol. 2 NADPH + 2 H+ + Methylselenic acid <=> 2 NADP+ + 2 H2O + Methaneselenol (R09372, EC 1.8.1.9). Catalysed by thioredoxin reductase (NADPH): TXNRD2, TXNRD3, TXNRD1.
